Propanoyl-CoA Degradation (SMP0645781)

Organism: Barnesiella intestinihominis YIT 11860
Category: Metabolite Pathway / Metabolic
Propagated by homology from SMP0002069

Summary:
The degradation of propanoyl-CoA starts with propanoyl-CoA undergoing a decarboxylase reaction by reacting with hydrogen carbonate and ATP resulting in the release of a phosphate, an ADP, a hydrogen ion and an S-methylmalonyl-CoA. This compound in turn reacts through an epimerase reaction resulting in the release of a R-methylmalonyl-CoA. This compound in turn can undergo a reversible reaction through a methylmalonyl-CoA mutase resulting in the release of a succinyl-CoA. This compound can be converted back to R-methylmalonyl-CoA through a methylmalonyl-CoA mutase. Methylmalonyl-CoA can then be converted into propanoyl-CoA through a methylmalonyl CoA decarboxylase . This compound in turn reacts with a succinate through a propionyl-CoA succinate CoA transferase resulting in the release of a propanoate and a succinyl-CoA.

Proteins:
Methylmalonyl-CoA mutase

Genes in the diagram:
HMPREF9448_01438, menB, HMPREF9448_02590

Compounds and other labels in the diagram:
Adenosine diphosphate; Adenosine triphosphate; Adenosylcobalamin; Carbon dioxide; Hydrogen carbonate; Hydrogen Ion; Phosphate; Propionic acid; Propionyl-CoA; R-Methylmalonyl-CoA; S-Methylmalonyl-CoA; Succinate; Succinic acid; Succinyl-CoA

Reactions among these elements:
1. Succinyl-CoA <=> R-Methylmalonyl-CoA; enzyme: methylmalonyl-CoA mutase